Secondary metabolism

Organism: Olea europaea var. sylvestris
Source: Plant Reactome R-OES-2744344; GO: secondary metabolite biosynthetic process (GO:0044550)

Inferred computationally, by protein orthology, from the curated rice pathway; names of forms and residue numbers follow that pathway's proteins.

Part of: Metabolism and regulation
Contains the pathways:
- 13-LOX and 13-HPL pathway
- Anthocyanin biosynthesis (delphinidin 3-O-glucoside)
- Anthocyanin biosynthesis (pelargonidin 3-O-glucoside, cyanidin 3-O-glucoside)
- Carotenoid biosynthesis
- Coumarin biosynthesis (via 2-coumarate)
- Divinyl ether biosynthesis II (13-LOX)
- Ent-kaurene biosynthesis
- Flavonoid biosynthesis
- Galactosylcyclitol biosynthesis
- Geranylgeranyldiphosphate biosynthesis II (plastidic)
- Hydroxycinnamic acid serotonin amides biosynthesis
- Kievitone biosynthesis
- Lactucaxanthin biosynthesis
- Leucodelphinidin biosynthesis
- Leucopelargonidin and leucocyanidin biosynthesis
- Linear furanocoumarin biosynthesis
- Lycopene catabolism
- Maackiain biosynthesis
- Medicarpin biosynthesis
- Mevalonate pathway
- Momilactone biosynthesis
- Monoterpene biosynthesis
- Myo-inositol biosynthesis
- Oleoresin monoterpene volatiles biosynthesis
- Oleoresin sesquiterpene volatiles biosynthesis
- Oryzalexin A-F biosynthesis
- Oryzalexin S biosynthesis
- Oryzalide A biosynthesis
- Phaseic acid biosynthesis
- Phenylpropanoid biosynthesis, initial reactions
- Phenylpropanoid biosynthesis
- Phytic acid biosynthesis
- Phytocassane biosynthesis
- Phytyl-PP biosynthesis
- Polyisoprenoid biosynthesis
- Salicylate biosynthesis
- Secologanin and strictosidine biosynthesis
- Sterol biosynthesis
- Suberin biosynthesis
- Tricin biosynthesis
- UDP-N-acetylgalactosamine biosynthesis
- Wighteone and luteone biosynthesis

Genes (sub-pathways included) (209): OE9A000466, OE9A000744, OE9A001130, OE9A002141, OE9A003487, OE9A003565, OE9A003772, OE9A005196, OE9A005631, OE9A005638, OE9A006268, OE9A006366, OE9A006497, OE9A006821, OE9A007242, OE9A008089, OE9A008823, OE9A009357, OE9A009378, OE9A010242, OE9A010980, OE9A011752, OE9A011758, OE9A011873, OE9A012346, OE9A012368, OE9A013278, OE9A013958, OE9A014096, OE9A014366, OE9A014405, OE9A015412, OE9A015493, OE9A016350, OE9A016716, OE9A017304, OE9A017511, OE9A018071, OE9A019326, OE9A019942, OE9A020160, OE9A020354, OE9A020355, OE9A021235, OE9A022146, OE9A023868, OE9A024018, OE9A025381, OE9A025758, OE9A026155, OE9A026383, OE9A027542, OE9A028296, OE9A028766, OE9A029133, OE9A031636, OE9A031797, OE9A032211, OE9A032784, OE9A033152, OE9A033616, OE9A033961, OE9A036196, OE9A036480, OE9A037081, OE9A037097, OE9A038167, OE9A038920, OE9A038988, OE9A039137, OE9A039674, OE9A041360, OE9A042198, OE9A042243, OE9A042975, OE9A043218, OE9A043608, OE9A043834, OE9A044624, OE9A044770, OE9A045774, OE9A046073, OE9A046164, OE9A046309, OE9A047663, OE9A048352, OE9A048764, OE9A048795, OE9A048980, OE9A049837, OE9A049944, OE9A050129, OE9A050816, OE9A051423, OE9A052764, OE9A053190, OE9A053324, OE9A054011, OE9A054651, OE9A054886, OE9A055073, OE9A056033, OE9A056625, OE9A056968, OE9A057061, OE9A057587, OE9A058305, OE9A058366, OE9A058733, OE9A059014, OE9A060154, OE9A061236, OE9A061794, OE9A062995, OE9A064584, OE9A064668, OE9A064881, OE9A065230, OE9A065518, OE9A065867, OE9A066318, OE9A066366, OE9A066454, OE9A066825, OE9A066940, OE9A067061, OE9A067159, OE9A067254, OE9A068196, OE9A068495, OE9A068545, OE9A068581, OE9A069078, OE9A069431, OE9A069456, OE9A071144, OE9A071510, OE9A072264, OE9A072866, OE9A073377, OE9A074712, OE9A074790, OE9A077929, OE9A078556, OE9A079544, OE9A079788, OE9A081102, OE9A081156, OE9A081201, OE9A082511, OE9A084570, OE9A084911, OE9A085906, OE9A087803, OE9A088622, OE9A089153, OE9A089708, OE9A089872, OE9A090244, OE9A090597, OE9A091592, OE9A093292, OE9A094428, OE9A094624, OE9A094741, OE9A095147, OE9A098796, OE9A099568, OE9A099609, OE9A099774, OE9A100422, OE9A100730, OE9A101945, OE9A102646, OE9A104326, OE9A105087, OE9A105218, OE9A106041, OE9A106316, OE9A106574, OE9A107099, OE9A107150, OE9A107329, OE9A107626, OE9A108287, OE9A108408, OE9A108715, OE9A109497, OE9A109763, OE9A109910, OE9A109977, OE9A110923, OE9A111594, OE9A112191, OE9A112276, OE9A113329, OE9A114407, OE9A114538, OE9A115136, OE9A115272, OE9A115914, OE9A116262, OE9A116552, OE9A116632, OE9A116643, OE9A117170, OE9A119889, OE9A121126, OE9A121566